Archaeal ribosomal proteins in Clostridium tetani E88 Massachusetts

Genome GCF_000007625.1 (Clostridia); 2 of 33 orthologous groups present.

- Rpl7Ae, Ribosomal protein L7Ae (RNA K-turn-binding protein) (COG1358): CTC_RS06530 (WP_011099503.1, 101 aa), CTC_RS13400 (WP_023439609.1, 81 aa)
- RPL14A, Ribosomal protein L14E/L6E/L27E (COG2163): CTC_RS13255 (WP_035111522.1, 93 aa)
Not found in this genome: RPP1A (COG2058), RPL13 (COG4352), RPL15A (COG1632), RPL18A (COG1727), RPL19A (COG2147), RPL20A (COG2157), RPL21A (COG2139), RPL24A (COG2075), RPL30E (COG1911), RPL31A (COG2097), Rpl32e (COG1717), RPL34A (COG2174), Rpl35A (COG2451), RPL43A (COG1997), RPL37A (COG2126), RPL39 (COG2167), RPL40A (COG1552), RPL42A (COG1631), RPS3A (COG1890), RPS4A (COG1471), RPS6A (COG2125), RPS8A (COG2007), RPS17A (COG1383), RPS19A (COG2238), RPS24A (COG2004), RPS25 (COG4901), RPS26B (COG4830), RPS27ae (COG1998), RPS27A (COG2051), RPS28A (COG2053), RPS30 (COG4919)
